Aco020311 targets
Ananas comosus, PlantRegMap

Method: promoter scan with the factor's binding motif, no further support

Genes with the motif in their promoter (136):
Aco007917, Aco023614, Aco007290, Aco015604, Aco015942, Aco019901, Aco003017, Aco011490, Aco015352, Aco011580, Aco013140, Aco010559, Aco015520, Aco011829, Aco016817, Aco009991, Aco016332, Aco000373, Aco021928, Aco003057, Aco029330, Aco025696, Aco008659, Aco008710, Aco014993,
Aco021117, Aco013540, Aco026430, Aco005443, Aco028905, Aco017059, Aco015297, Aco026432, Aco003615, Aco008185, Aco001137, Aco031839, Aco023898, Aco016624, Aco003596, Aco022152, Aco001443, Aco024898, Aco001346, Aco007805, Aco028924, Aco009310, Aco018921, Aco001474, Aco001571,
Aco021847, Aco013768, Aco010608, Aco029831, Aco007058, Aco010180, Aco003275, Aco022223, Aco011983, Aco011585, Aco007299, Aco031759, Aco029238, Aco002222, Aco002315, Aco014722, Aco018972, Aco024894, Aco007849, Aco006051, Aco023471, Aco000263, Aco004336, Aco007525, Aco022556,
Aco017227, Aco013826, Aco015558, Aco001366, Aco006740, Aco013817, Aco023158, Aco015047, Aco012001, Aco005964, Aco006170, Aco007722, Aco029830, Aco021677, Aco029529, Aco000203, Aco021251, Aco022561, Aco007265, Aco004900, Aco007389, Aco016374, Aco013978, Aco009630, Aco017796,
Aco002701, Aco008939, Aco005731, Aco001291, Aco000369, Aco000202, Aco024474, Aco015732, Aco009723, Aco005373, Aco022352, Aco009106, Aco007915, Aco026807, Aco000264, Aco009591, Aco002126, Aco003760, Aco027398, Aco018522, Aco014691, Aco030903, Aco012703, Aco011636, Aco015589,
Aco013411, Aco005939, Aco028214, Aco004374, Aco013474, Aco008808, Aco002455, Aco013879, Aco014653, Aco031822, Aco013532
